Organism: Limimaricola cinnabarinus LL-001. Proteins placed by automatic annotation (unreviewed entries).

Sub-pathway: UMP from uracil
Step 1 of 1: uracil phosphoribosyltransferase (EC 2.4.2.9). Genes: upp (MBELCI_0413, U2YI70)
  UMP + diphosphate = 5-phospho-alpha-D-ribose 1-diphosphate + uracil [RHEA:13017]

Pathway: UMP biosynthesis via salvage pathway (pyrimidine metabolism) in Limimaricola cinnabarinus LL-001.
